Organism: Natranaerofaba carboxydovora ANCO1, genome GCF_022539405.1 (Clostridia); 13 of 21 orthologous groups of one pathway present.

- TufA, Translation elongation factor EF-Tu, a GTPase (COG0050): ACONDI_RS15055 (WP_241079349.1, 400 aa)
- Pth, Peptidyl-tRNA hydrolase (COG0193; EC 3.1.1.29): ACONDI_RS14495 (WP_241079245.1, 187 aa)
- PrfA, Protein chain release factor RF1 (COG0216): ACONDI_RS13710 (WP_241079107.1, 355 aa)
- Efp, Translation elongation factor P (EF-P)/translation initiation factor 5A (eIF-5A) (COG0231): ACONDI_RS07700 (WP_241080885.1, 185 aa)
- Tsf, Translation elongation factor EF-Ts (COG0264): ACONDI_RS04770 (WP_241080340.1, 199 aa)
- InfC, Translation initiation factor IF-3 (COG0290): ACONDI_RS08160 (WP_241078043.1, 166 aa)
- InfA, Translation initiation factor IF-1 (COG0361): ACONDI_RS15250 (WP_241079384.1, 72 aa)
- FusA, Translation elongation factor EF-G, a GTPase (COG0480): ACONDI_RS08740 (WP_241078153.1, 691 aa), ACONDI_RS15120 (WP_241079362.1, 695 aa)
- InfB, Translation initiation factor IF-2, a GTPase (COG0532): ACONDI_RS04850 (WP_241080355.1, 671 aa)
- PrfB, Protein chain release factor PrfB (COG1186): ACONDI_RS12780 (WP_241080963.1, 363 aa)
- eRF1, Peptide chain release factor 1 (eRF1) (COG1503): ACONDI_RS00555 (WP_241079554.1, 386 aa)
- SelB, Selenocysteine-specific translation elongation factor SelB (COG3276): ACONDI_RS02195 (WP_241079858.1, 639 aa)
- PrfC, Peptide chain release factor RF-3 (COG4108): ACONDI_RS13795 (WP_241079124.1, 518 aa)
Not found in this genome: SUI1 (COG0023), SUI2 (COG1093), GCD2 (COG1184), GCD7 (COG1601), TIF6 (COG1976), EFB1 (COG2092), TEF1 (COG5256), GCD11 (COG5257)

Pathway or system: Translation factors.
